A KEGG organism pathway
Organism: Spironucleus salmonicida (Eukaryotes > Protists > Metamonada > Diplomonads)
Projected from a reference pathway through KEGG orthologs, so not all of it need apply to this organism.
Only part of this genome's gene assignments is listed here.

Genes:
* SS50377_23543 (94297566): DNA polymerase epsilon subunit 1 [K02324; EC 2.7.7.7]
* SS50377_20328 (94294351): DNA polymerase delta subunit 1 [K02327; EC 2.7.7.7]
* SS50377_23717 (94297740): uracil-DNA glycosylase [K03648; EC 3.2.2.27]
* SS50377_21121 (94295144): flap endonuclease-1 [K04799; EC 3.1.-.-]
* SS50377_25353 (94299376): proliferating cell nuclear antigen [K04802]
* SS50377_23440 (94297463): endonuclease VIII-like 1 [K10567; EC 3.2.2.-, 4.2.99.18]
* SS50377_26864 (94300887): DNA ligase 1 [K10747; EC 6.5.1.1, 6.5.1.6, 6.5.1.7]
* SS50377_20928 (94294951): replication factor C subunit 2/4 [K10755]
* SS50377_25873 (94299896): replication factor C subunit 2/4 [K10755]
* SS50377_22950 (94296973): replication factor C subunit 3/5 [K10756]
* SS50377_22953 (94296976): replication factor C subunit 3/5 [K10756]
* SS50377_25681 (94299704): replication factor C subunit 3/5 [K10756]
* SS50377_20105 (94294128): AP endonuclease 1 [K10771; EC 3.1.11.2]
* SS50377_22084 (94296107): AP endonuclease 1 [K10771; EC 3.1.11.2]
* SS50377_26547 (94300570): endonuclease III [K10773; EC 3.2.2.-, 4.2.99.18]

This pathway is Base excision repair - Spironucleus salmonicida.
KEGG pathway ssao03410
Class: Genetic Information Processing > Replication and repair

Base excision repair (BER) is the predominant DNA damage repair pathway for the processing of small base lesions, derived from oxidation and alkylation damages. BER is normally defined as DNA repair initiated by lesion-specific DNA glycosylases and completed by either of the two sub-pathways: short-patch BER where only one nucleotide is replaced and long-patch BER where 2-13 nucleotides are replaced. Each sub-pathway of BER relies on the formation of protein complexes that assemble at the site of the DNA lesion and facilitate repair in a coordinated fashion. This process of complex formation appears to provide an increase in specificity and efficiency to the BER pathway, thereby facilitating the maintenance of genome integrity by preventing the accumulation of highly toxic repair intermediates.
